Organism: Beta vulgaris subsp. vulgaris
Source: SugarbeetCyc enzyme list, placed on PMN pathways by enzyme name (computationally predicted pathway/genome database)

Steps:
1. cycloartenol + NADPH + H+ => 24(25)-dihydrocycloartenol + NADP+ (EC 1.3.1.72)
   no enzyme is linked to this step in the database
2. 24(25)-dihydrocycloartenol + 6 ferrocytochrome b5 + 3 dioxygen + 5 H+ => (3β,9β)-4α-demethyl-4α-carboxy-9,19-cyclolanost-3-ol + 6 ferricytochrome b5 + 4 H2O (EC 1.14.18.9)
   no enzyme is linked to this step in the database
3. (3β,9β)-4α-demethyl-4α-carboxy-9,19-cyclolanost-3-ol + NAD+ => 31-norcycloartanone + NADH + CO2 (EC 1.1.1.418)
   no enzyme is linked to this step in the database
4. 31-norcycloartanone + NADPH + H+ => 31-norcycloartanol + NADP+ (EC 1.1.1.270)
   no enzyme is linked to this step in the database
5. 31-norcycloartanol => 4α,14α-dimethyl-cholesta-8-enol (EC 5.5.1.9)
   no enzyme is linked to this step in the database
6. 4α,14α-dimethyl-cholesta-8-enol + 3 dioxygen + 3 reduced [NADPH-hemoprotein reductase] => 4α-methyl-cholesta-8,14-dienol + formate + 4 H2O + 3 oxidized [NADPH-hemoprotein reductase] + H+ (EC 1.14.14.154)
   no enzyme is linked to this step in the database
7. 4α-methyl-cholesta-8,14-dienol + NADPH + H+ => 4α-methyl-cholesta-8-enol + NADP+ (EC 1.3.1.70)
   no enzyme is linked to this step in the database
8. 4α-methyl-cholesta-8-enol <=> 4α-methyl-5α-cholest-7-en-3β-ol (EC 5.3.3.5)
   no enzyme is linked to this step in the database
9. 4α-methyl-5α-cholest-7-en-3β-ol + 6 ferrocytochrome b5 + 3 dioxygen + 5 H+ => 4α-carboxy-5α-cholest-7-en-3β-ol + 6 ferricytochrome b5 + 4 H2O (EC 1.14.18.M9)
   no enzyme is linked to this step in the database
10. 4α-carboxy-5α-cholest-7-en-3β-ol + NAD+ => lathosterone + NADH + CO2 (EC 1.1.1.418)
   no enzyme is linked to this step in the database
11. lathosterone + NADPH + H+ => lathosterol + NADP+ (EC 1.1.1.270)
   no enzyme is linked to this step in the database
12. lathosterol + 2 ferrocytochrome b5 + dioxygen + 2 H+ => 7-dehydrocholesterol + 2 ferricytochrome b5 + 2 H2O (EC 1.14.19.20)
   no enzyme is linked to this step in the database
13. 7-dehydrocholesterol + NADPH + H+ => cholesterol + NADP+ (EC 1.3.1.21)
   enzyme: 7-dehydrocholesterol reductase, encoded by BV4_093500_FDDE

Genes (1): BV4_093500_FDDE

Pathway name: cholesterol biosynthesis (plants, early side-chain reductase)

Identifier: PWY18C3-1
Pathway class: Sterol Biosynthesis
Linked pathways: cycloartenol -> cycloartenol biosynthesis; cholesterol -> solasodine and soladulcidine biosynthesis
Expected taxonomic range: Viridiplantae
Expected taxonomic range: Viridiplantae
References: PMID 4207200, 10852933, 25556315, 11393511, 20935049, 11125077, 11519011, 12692338, 12226510, 23717318, 17157337, 16298403, 23788733, 22180624, 17090106, 23473422, 21902244, 26671544, 26276843, 8031136, 21147141, 26876023, 28005066, 25217510

Summary (from the reference record of this pathway):
Until recently the biosynthesis of cholesterol in plants was poorly understood and only a few enzymes involved in this pathway had been characterized [PMID 25217510]. On the other hand, this pathway has been elucidated in much more detail in animals (see for instance superpathway of cholesterol biosynthesis) [PMID 21902244]. Cholesterol has been found in plants at much lower concentrations than in animals, i.e. 1-2% of the total sterols but can accumulate to significant higher levels in Solanaceae. The more prominent sterols in plants, which have been investigated in more detail are the phytosterols (C24-alkylsterols), (see phytosterol biosynthesis (plants)). The observation that cholesterol level and steroidal glycoalkaloid biosynthesis in potato appeared to be connected confirmed previous results and laid the foundation to studies that implicated the involvement of cholesterol in the biosynthesis of steroidal glycoalkaloids [PMID 23473422]. Because of their adverse effects in human diet steroidal glycoalkaloids are considered a health threat [PMID 17090106], a fact which in view of the advantageous pharmaceutical properties of steroidal glycoalkaloids resulted in considerable efforts to elucidate the underlying pathways of cholesterol, α-tomatine in tomato (see solasodine and soladulcidine biosynthesis, α-tomatine biosynthesis) [PMID 22180624, 23788733] and α-chaconine and α-solanine in potato (see α-solanine/α-chaconine biosynthesis) [PMID 16298403, 17157337]. Furthermore, cholesterol is an important component of membranes and protective surface layers and gives rise to phytoecdysteroids [PMID 11393511, 25556315]. The finding that cholesterol is usually present in plants in only diminutive amounts but rises to significant higher levels in members of the Solaneceae family suggests that the biosynthesis of cholesterol in those species might be distinct from that of other plants. For instance, in Nicotiana benthamiana the level of cholesterol reaches up to 12% of the total sterols in this plant [PMID 26671544]. The cholesterol biosynthetic pathway is the gateway to various steroids and vitamins, e.g. vitamin D3 (see vitamin D3 biosynthesis) [PMID 23717318]. Metabolic intermediates such as cycloartenol and desmosterol are branching points that either give way to plant C-24 alkylsterols (see phytosterol biosynthesis (plants)) or cholesterol. That depends on the activity of basically two enzymes competing for those substrates, i.e. the sterol C-24 methyltransferase 1 which steers the flux of carbon towards C-24 alkylsterols and in doing so lowers cholesterol biosynthesis [PMID 10852933, 12226510, 12692338] and the sterol side chain reductase (SSR2) which has been shown to form respective precursor and cholesterol by reducing the side chain of cycloartenol and desmosterol [PMID 25217510]. Using the human 24-dehydrocholesterol reductase (DHCR24) [PMID 11519011] as probe and performing an blast against the potato unigene database [PMID 11125077] and the tomato database [PMID 20935049] resulted in the identification of cDNA's (SSR2s) which encoded sterol side chain reductases in potato and tomato able to carry out the reduction of cycloartenol to form cycloartanol and desmosterol to yield cholesterol, respectively [PMID 25217510]. The SSR2 cDNA of tomato was then used in a similar fashion to identify the entire set of cholesterogenesis genes in Solanum lycopersicum and Nicotiana benthamiana, and translating this information into the reaction sequence required for the biosynthesis of cholesterol in plants [PMID 28005066, 26876023]. It was found that the catalyzing proteins of this pathway often are promiscuous and are active in related pathways such as phytosterol biosynthesis (plants) as well. This is in accordance with the evolutionary 'patchwork' hypothesis, proposing that ancestral enzymes with low substrate specificity develop narrower specificities through duplication and diversification over time, which eventually result in the genesis of new pathways with enzymes of new catalytic properties [PMID 4207200, 26276843]. This is exemplified by the C4-demethylation complex formed by sterol methyl oxidases (SMO's), 3β-hydroxysteroid dehydrogenase/C4-decarboxylase (3βHSD), and 3-oxosteroid reductase (SDR) [PMID 8031136, 21902244, 21147141]. In the cholesterol biosynthesis (plants) the tomato and Nicotiana benthamiana SMO3 and 4 encoded proteins have been found to be specific for this pathway, whereas the SMO1 and 2 encoded proteins are catalyzing reactions in the phytosterol biosynthesis (plants). Since both groups of SMO's are in a multi-enzyme complex with the promiscuous 3βHSD and SDR encoded proteins, the specificity of the SMO's determines in what pathway, cholesterol biosynthesis (plants) or phytosterol biosynthesis (plants), those enzyme complexes operate [PMID 28005066, 26876023].
